# Glutathione metabolism - Paenibacillus borealis
KEGG pathway pbd00480
Organism: Paenibacillus borealis (Prokaryotes > Bacteria > Bacilli > Paenibacillus)
Derived from the reference map by orthology, which does not show that the pathway is active here.
Class: Metabolism > Metabolism of other amino acids

## Reactions
  Glutathione => Glutathione disulfide. Hydrogen peroxide + 2 Glutathione <=> Glutathione disulfide + 2 H2O (R00274, EC 1.11.1.9). Catalysed by glutathione peroxidase: PBOR_07030, PBOR_31950, PBOR_34045.
  NADP+ => NADPH. Isocitrate + NADP+ <=> 2-Oxoglutarate + CO2 + NADPH + H+ (R00267, EC 1.1.1.42). Catalysed by isocitrate dehydrogenase: PBOR_11660.
  NADP+ => NADPH. 6-Phospho-D-gluconate + NADP+ <=> D-Ribulose 5-phosphate + CO2 + NADPH + H+ (R01528, EC 1.1.1.44). Catalysed by 6-phosphogluconate dehydrogenase: PBOR_15380, PBOR_20835.
  NADP+ => NADPH. beta-D-Glucose 6-phosphate + NADP+ <=> D-Glucono-1,5-lactone 6-phosphate + NADPH + H+ (R02736, EC 1.1.1.363, 1.1.1.49). Catalysed by glucose-6-phosphate 1-dehydrogenase: PBOR_31055.

## Compounds on the reference map, across all species
NADPH; NADP+; Acetyl-CoA; L-Glutamate; Glycine; Glutathione; Ascorbate; L-Ornithine; L-Cysteine; Glutathione disulfide; Putrescine; L-Amino acid; Spermidine; gamma-L-Glutamyl-L-cysteine; Spermine; RX; Cys-Gly; Cadaverine; 5-Oxoproline; Trypanothione; R-S-Glutathione; Trypanothione disulfide; Bis-gamma-glutamylcystine; (5-L-Glutamyl)-L-amino acid; Dehydroascorbate; S-Substituted L-cysteine; S-Substituted N-acetyl-L-cysteine; R-S-Cysteinylglycine; Glutathionylspermidine; Glutathionylspermine; Bis(glutathionyl)spermine; Bis(glutathionyl)spermine disulfide; Aminopropylcadaverine; Glutathionylaminopropylcadaverine; Homotrypanothione; Homotrypanothione disulfide; Tryparedoxin; Tryparedoxin disulfide

## Related pathways
  Arginine biosynthesis; Alanine, aspartate and glutamate metabolism; Cysteine and methionine metabolism; Taurine and hypotaurine metabolism; Cyanoamino acid metabolism
